Bacterial chemotaxis - Roseovarius indicus
KEGG pathway rid02030
Organism: Roseovarius indicus (Prokaryotes > Bacteria > Alphaproteobacteria > Roseovarius)
Genes are placed on KEGG's reference pathway by orthology. The organism may not use every step.
Class: Cellular Processes > Cell motility

Chemotaxis is the process by which cells sense chemical gradients in their environment and then move towards more favorable conditions. In chemotaxis, events at the receptors control autophosphorylation of the CheA histidine kinase, and the phosphohistidine is the substrate for the response regulator CheY, which catalyzes the transfer of the phosphoryl group to a conserved aspartate. The resulting CheY-P can interact with the switch mechanism in the motor. This interaction causes a change in behavior, such as in direction or speed of rotation of flagella.

[Interactions and regulation (reference wiring, genes placed by orthology)]
- cheA activates cheY_2/cheY_3/RIdsm_01992 [cheY] and cheB2/cheR_2 by phosphorylation.
- cheB2/cheR_2 activates and inhibits tap/tar/trg by demethylation.
- tap/tar/trg activates the complex of cheW + cheA.
- cheY_2/cheY_3/RIdsm_01992 [cheY] acts indirectly on the complex of fliN + fliM/RIdsm_03696 [fliM] + fliG_1/fliG_2.
- The complex of fliN + fliM/RIdsm_03696 [fliM] + fliG_1/fliG_2 acts indirectly on the complex of motA + lafU.
- cheD activates tap/tar/trg.
- cheR_1/cheR_2 activates and inhibits tap/tar/trg by methylation.
- RIdsm_01991 [cheX] inhibits cheY_2/cheY_3/RIdsm_01992 [cheY] by dephosphorylation.
- fliN inhibits cheY_2/cheY_3/RIdsm_01992 [cheY] by dephosphorylation.
- D-Ribose activates rbsB_1/rbsB_2/ytfQ.

[Genes]
- tap (RIdsm_01987): Dipeptide chemoreceptor protein [K03406]
- tar (RIdsm_01990): Aspartate chemoreceptor protein [K03406]
- trg (RIdsm_01998): Ribose and galactose chemoreceptor protein [K03406]
- rbsB_1 (RIdsm_01311): D-ribose-binding periplasmic protein precursor [K10439]
- rbsB_2 (RIdsm_01521): D-ribose-binding periplasmic protein precursor [K10439]
- ytfQ (RIdsm_03586): ABC transporter periplasmic-binding protein YtfQ precursor [K10439]
- cheA (RIdsm_01993): Chemotaxis protein CheA [K03407; EC 2.7.13.3]
- cheW (RIdsm_01994): Chemotaxis protein CheW [K03408]
- RIdsm_01992: hypothetical protein [K03413]
- cheY_2 (RIdsm_01996): Chemotaxis protein CheY [K03413]
- cheY_3 (RIdsm_04395): Chemotaxis protein CheY [K03413]
- RIdsm_01991: hypothetical protein [K03409]
- cheB2 (RIdsm_01989): Chemotaxis response regulator protein-glutamate methylesterase of group 2 operon [K03412; EC 3.1.1.61, 3.5.1.44]
- cheR_2 (RIdsm_02872): Chemotaxis protein methyltransferase [K13924; EC 2.1.1.80, 3.1.1.61]
- cheD (RIdsm_01988): Chemoreceptor glutamine deamidase CheD [K03411; EC 3.5.1.44]
- cheR_1 (RIdsm_01995): Chemotaxis protein methyltransferase [K00575; EC 2.1.1.80]
- fliG_1 (RIdsm_01407): Flagellar motor switch protein FliG [K02410]
- fliG_2 (RIdsm_02243): Flagellar motor switch protein FliG [K02410]
- fliM (RIdsm_01401): Flagellar motor switch protein FliM [K02416]
- RIdsm_03696: Flagellar motor switch protein [K02416]
- fliN (RIdsm_01405): Flagellar motor switch protein FliN [K02417]
- motA (RIdsm_01367): Chemotaxis protein MotA [K02556]
- lafU (RIdsm_01369): Chemotaxis protein LafU [K02557]
